Organism: Clostridium cavendishii DSM 21758. Proteins placed by automatic annotation (unreviewed entries).

Member: anhydro-N-acetylmuramic acid kinase (EC 2.7.1.170). Genes: anmK (SAMN02745163_04320, A0A1M6UPI9)
  1,6-anhydro-N-acetyl-beta-muramate + ATP + H2O = N-acetyl-D-muramate 6-phosphate + ADP + H(+) [RHEA:24952]

Pathway: 1,6-anhydro-N-acetylmuramate degradation (amino-sugar metabolism) in Clostridium cavendishii DSM 21758.
